EMBL GEMs Oceanithermus profundus DSM 14977: Pyruvate metabolism
Organism: Oceanithermus profundus DSM 14977
6 reactions and 7 genes.
The model file names no subsystems; reactions are grouped by the subsystem or pathway that their identifiers have in BiGG, VMH, KEGG or MetaCyc, so a group may be only a fragment of its pathway.

1. Acetate kinase (ACKr), EC 2.7.2.15
   Acetate + ATP <=> Acetyl phosphate + ADP  (cytosol)
   Genes: WP_013457588.1

2. Phosphotransacetylase (PTAr), EC 2.3.1.8
   Acetyl-CoA + Phosphate <=> Acetyl phosphate + CoA  (cytosol)
   Genes: WP_013457937.1

3. Acetyl-CoA synthetase (ACS), EC 6.2.1.1
   Acetate + ATP + CoA => Acetyl-CoA + AMP + Diphosphate  (cytosol)
   Genes: WP_013457550.1 or WP_013458097.1

4. Lactate racemase (LacR), EC 5.1.2.1
   L-Lactate <=> D-Lactate  (cytosol)

5. Sodium transport out via ABC system (NAabcO), EC 3.6.3.15, 3.6.3.7
   ATP [cytosol] + H2O [cytosol] + Sodium [cytosol] => ADP [cytosol] + H+ [cytosol] + Phosphate [cytosol] + Sodium [extracellular space]
   Genes: WP_013457706.1 and WP_013457707.1

6. Pyruvate synthase (POR5)
   CoA + 2 Flavodoxin semi oxidized + Pyruvate => Acetyl-CoA + CO2 + 2 Flavodoxin reduced + H+  (cytosol)
   Genes: WP_013457688.1

Genes: WP_013457588.1, WP_013457550.1, WP_013458097.1, WP_013457706.1, WP_013457707.1, WP_013457688.1, WP_013457937.1